A KEGG organism pathway
Organism: Loigolactobacillus coryniformis subsp. torquens (Prokaryotes > Bacteria > Bacilli > Loigolactobacillus)
Derived from the reference map by orthology, which does not show that the pathway is active here.

[Reactions]
- 1-Hydroxymethylnaphthalene => 1-Naphthaldehyde. 1-Hydroxymethylnaphthalene + NAD+ <=> 1-Naphthaldehyde + NADH + H+ (R06917, EC 1.1.1.1). Catalysed by acetaldehyde dehydrogenase / alcohol dehydrogenase: LC20004_10080.
- (2-Naphthyl)methanol => 2-Naphthaldehyde. (2-Naphthyl)methanol + NAD+ <=> 2-Naphthaldehyde + NADH + H+ (R06927, EC 1.1.1.1). Catalysed by acetaldehyde dehydrogenase / alcohol dehydrogenase: LC20004_10080.

This pathway is Naphthalene degradation - Loigolactobacillus coryniformis subsp. torquens.
KEGG pathway lcy00626
Class: Metabolism > Xenobiotics biodegradation and metabolism
